A KEGG organism pathway
Organism: Nitrosomonas ureae (Prokaryotes > Bacteria > Betaproteobacteria > Nitrosomonas)
The steps and any description are KEGG's general ones. This genome's genes are matched to them by orthology.

[Reaction sequence 1]
(1) Pyruvate + Thiamin diphosphate => 2-(alpha-Hydroxyethyl)thiamine diphosphate. Pyruvate + Thiamin diphosphate <=> 2-(alpha-Hydroxyethyl)thiamine diphosphate + CO2 (R00014, EC 1.2.4.1). Catalysed by pyruvate dehydrogenase E1 component: aceE (ATY38_12915).
(2) 2-(alpha-Hydroxyethyl)thiamine diphosphate + Enzyme N6-(lipoyl)lysine <=> [Dihydrolipoyllysine-residue acetyltransferase] S-acetyldihydrolipoyllysine + Thiamin diphosphate (R03270, EC 1.2.4.1). Catalysed by pyruvate dehydrogenase E1 component: aceE.
(3) [Dihydrolipoyllysine-residue acetyltransferase] S-acetyldihydrolipoyllysine => Acetyl-CoA + Enzyme N6-(dihydrolipoyl)lysine. Acetyl-CoA + Enzyme N6-(dihydrolipoyl)lysine <=> CoA + [Dihydrolipoyllysine-residue acetyltransferase] S-acetyldihydrolipoyllysine (R02569, EC 2.3.1.12). Catalysed by pyruvate dehydrogenase E2 component (dihydrolipoyllysine-residue acetyltransferase): ATY38_12920.
Alternative to steps 1-3: Pyruvate => Acetyl-CoA. Pyruvate + CoA + NAD+ <=> Acetyl-CoA + CO2 + NADH + H+ (R00209, EC 1.2.1.104). Catalysed by pyruvate dehydrogenase E1 component: aceE; dihydrolipoyl dehydrogenase: ATY38_08020, ATY38_13735, ATY38_14025; pyruvate dehydrogenase E2 component (dihydrolipoyllysine-residue acetyltransferase): ATY38_12920.
(4) Enzyme N6-(dihydrolipoyl)lysine <=> Enzyme N6-(lipoyl)lysine. Enzyme N6-(dihydrolipoyl)lysine + NAD+ <=> Enzyme N6-(lipoyl)lysine + NADH + H+ (R07618, EC 1.8.1.4). Catalysed by dihydrolipoyl dehydrogenase: ATY38_08020, ATY38_13735, ATY38_14025.

[Reaction sequence 2]
(1) Octanoyl-[acp] => [Lipoyl-carrier protein E2]-N6-octanoyl-L-lysine. Octanoyl-[acp] + Lipoyl-carrier protein E2 <=> [Lipoyl-carrier protein E2]-N6-octanoyl-L-lysine + Acyl-carrier protein (R12427, EC 2.3.1.181). Catalysed by lipoyl(octanoyl) transferase: ATY38_00250.
(2) [Lipoyl-carrier protein E2]-N6-octanoyl-L-lysine => Enzyme N6-(dihydrolipoyl)lysine. [Lipoyl-carrier protein E2]-N6-octanoyl-L-lysine + [Fe-S] cluster scaffold protein carrying a [4Fe-4S]2+ cluster + 2 S-Adenosyl-L-methionine + 2 Reduced [2Fe-2S] ferredoxin + 8 H+ <=> Enzyme N6-(dihydrolipoyl)lysine + [Fe-S] cluster scaffold protein + 2 Hydrogen sulfide + 4 Fe2+ + 2 L-Methionine + 2 5'-Deoxyadenosine + 2 Oxidized [2Fe-2S] ferredoxin (R12423, EC 2.8.1.8). Catalysed by lipoyl synthase: ATY38_00255.
(3) From the substrate of step 1: Octanoyl-[acp] => [Glycine cleavage system H]-N6-octanoyl-L-lysine. Octanoyl-[acp] + Glycine cleavage system H <=> [Glycine cleavage system H]-N6-octanoyl-L-lysine + Acyl-carrier protein (R12428, EC 2.3.1.181). Catalysed by lipoyl(octanoyl) transferase: ATY38_00250.
(4) [Glycine cleavage system H]-N6-octanoyl-L-lysine => Dihydrolipoylprotein. [Glycine cleavage system H]-N6-octanoyl-L-lysine + [Fe-S] cluster scaffold protein carrying a [4Fe-4S]2+ cluster + 2 S-Adenosyl-L-methionine + 2 Reduced [2Fe-2S] ferredoxin + 8 H+ <=> Dihydrolipoylprotein + [Fe-S] cluster scaffold protein + 2 Hydrogen sulfide + 4 Fe2+ + 2 L-Methionine + 2 5'-Deoxyadenosine + 2 Oxidized [2Fe-2S] ferredoxin (R12424, EC 2.8.1.8). Catalysed by lipoyl synthase: ATY38_00255.

[Reaction sequence 3]
(1) Glycine + Lipoylprotein <=> [Protein]-S8-aminomethyldihydrolipoyllysine + CO2 (R03425, EC 1.4.4.2). Catalysed by glycine cleavage system P protein (glycine dehydrogenase) subunit 1: ATY38_10565; glycine cleavage system P protein (glycine dehydrogenase) subunit 2: ATY38_10575.
(2) [Protein]-S8-aminomethyldihydrolipoyllysine + Tetrahydrofolate <=> Dihydrolipoylprotein + 5,10-Methylenetetrahydrofolate + Ammonia (R04125, EC 2.1.2.10). Catalysed by glycine cleavage system T protein (aminomethyltransferase): ATY38_10555.
(3) Dihydrolipoylprotein <=> Lipoylprotein. Dihydrolipoylprotein + NAD+ <=> Lipoylprotein + NADH + H+ (R03815, EC 1.8.1.4). Catalysed by dihydrolipoyl dehydrogenase: ATY38_08020, ATY38_13735, ATY38_14025.
(4) From the substrate of step 2: Glycine + Tetrahydrofolate => Ammonia + 5,10-Methylenetetrahydrofolate. Glycine + Tetrahydrofolate + NAD+ <=> 5,10-Methylenetetrahydrofolate + Ammonia + CO2 + NADH + H+ (R01221, EC 1.4.1.27). Catalysed by glycine cleavage system P protein (glycine dehydrogenase) subunit 1: ATY38_10565; glycine cleavage system P protein (glycine dehydrogenase) subunit 2: ATY38_10575; dihydrolipoyl dehydrogenase: ATY38_08020, ATY38_13735, ATY38_14025; glycine cleavage system T protein (aminomethyltransferase): ATY38_10555; glycine cleavage system H protein: ATY38_10560.

[Further reactions]
2-Oxoglutarate + Thiamin diphosphate => 3-Carboxy-1-hydroxypropyl-ThPP. 2-Oxoglutarate + Thiamin diphosphate <=> 3-Carboxy-1-hydroxypropyl-ThPP + CO2 (R00621, EC 1.2.4.2). Catalysed by 2-oxoglutarate dehydrogenase E1 component: sucA (ATY38_14290).
3-Carboxy-1-hydroxypropyl-ThPP + Enzyme N6-(lipoyl)lysine <=> [Dihydrolipoyllysine-residue succinyltransferase] S-succinyldihydrolipoyllysine + Thiamin diphosphate (R03316, EC 1.2.4.2). Catalysed by 2-oxoglutarate dehydrogenase E1 component: sucA.
[Dihydrolipoyllysine-residue succinyltransferase] S-glutaryldihydrolipoyllysine => Enzyme N6-(dihydrolipoyl)lysine + Glutaryl-CoA. Glutaryl-CoA + Enzyme N6-(dihydrolipoyl)lysine <=> CoA + [Dihydrolipoyllysine-residue succinyltransferase] S-glutaryldihydrolipoyllysine (R02571, EC 2.3.1.61). Catalysed by 2-oxoglutarate dehydrogenase E2 component (dihydrolipoamide succinyltransferase): ATY38_14285.
[Dihydrolipoyllysine-residue succinyltransferase] S-succinyldihydrolipoyllysine => Succinyl-CoA + Enzyme N6-(dihydrolipoyl)lysine. Succinyl-CoA + Enzyme N6-(dihydrolipoyl)lysine <=> CoA + [Dihydrolipoyllysine-residue succinyltransferase] S-succinyldihydrolipoyllysine (R02570, EC 2.3.1.61). Catalysed by 2-oxoglutarate dehydrogenase E2 component (dihydrolipoamide succinyltransferase): ATY38_14285.

This pathway is Lipoic acid metabolism - Nitrosomonas ureae.
KEGG pathway nur00785
Class: Metabolism > Metabolism of cofactors and vitamins

[Modules complete in this genome]
Glycine cleavage system (M00621)
Pyruvate oxidation, pyruvate => acetyl-CoA (M00307)
Lipoic acid biosynthesis, plants and bacteria, octanoyl-ACP => dihydrolipoyl-E2/H (M00881)
